Organism: Zobellella endophytica. Proteins placed by automatic annotation (unreviewed entries).

Sub-pathway: iminoaspartate from L-aspartate (dehydrogenase route)
Step 1 of 1: aspartate dehydrogenase (EC 1.4.1.21). Genes: nadX (C7H85_06915, A0A2P7R858)
  L-aspartate + NAD(+) + H2O = oxaloacetate + NH4(+) + NADH + H(+) [RHEA:11788]
  L-aspartate + NADP(+) + H2O = oxaloacetate + NH4(+) + NADPH + H(+) [RHEA:11784]

Sub-pathway: iminoaspartate from L-aspartate (oxidase route)
Step 1 of 1: L-aspartate oxidase (EC 1.4.3.16). Genes: C7H85_16815 (A0A2P7QXF8)
  L-aspartate + O2 = iminosuccinate + H2O2 [RHEA:25876]

Sub-pathway: nicotinate D-ribonucleotide from nicotinate
Step 1 of 1: nicotinate phosphoribosyltransferase (EC 6.3.4.21). Genes: pncB (C7H85_07615, A0A2P7R8J0)
  5-phospho-alpha-D-ribose 1-diphosphate + nicotinate + ATP + H2O = nicotinate beta-D-ribonucleotide + ADP + phosphate + diphosphate [RHEA:36163]

Sub-pathway: quinolinate from L-kynurenine
Step 2 of 3: kynureninase (EC 3.7.1.3). Genes: kynU (C7H85_07095, A0A2P7R859)
  3-hydroxy-L-kynurenine + H2O = 3-hydroxyanthranilate + L-alanine + H(+) [RHEA:25143]
  L-kynurenine + H2O = anthranilate + L-alanine + H(+) [RHEA:16813]

Sub-pathway: quinolinate from iminoaspartate
Step 1 of 1: quinolinate synthase (EC 2.5.1.72). Genes: nadA (C7H85_10540, A0A2P7R6F5)
  iminosuccinate + dihydroxyacetone phosphate = quinolinate + phosphate + 2 H2O + H(+) [RHEA:25888]

Sub-pathway: nicotinate D-ribonucleotide from quinolinate
Step 1 of 1: nicotinate-nucleotide diphosphorylase (carboxylating) (EC 2.4.2.19). Genes: C7H85_08385 (A0A2P7R8S3)
  nicotinate beta-D-ribonucleotide + CO2 + diphosphate = quinolinate + 5-phospho-alpha-D-ribose 1-diphosphate + 2 H(+) [RHEA:12733]

Sub-pathway: deamido-NAD(+) from nicotinate D-ribonucleotide
Step 1 of 1: nicotinate-nucleotide adenylyltransferase (EC 2.7.7.18). Genes: nadD (C7H85_12800, A0A2P7R3Q3)
  nicotinate beta-D-ribonucleotide + ATP + H(+) = deamido-NAD(+) + diphosphate [RHEA:22860]

Sub-pathway: NAD(+) from deamido-NAD(+) (L-Gln route)
Step 1 of 1: NAD(+) synthase (glutamine-hydrolyzing) (EC 6.3.5.1). Genes: nadE (C7H85_17045, A0A2P7QXJ7)
  deamido-NAD(+) + L-glutamine + ATP + H2O = L-glutamate + AMP + diphosphate + NAD(+) + H(+) [RHEA:24384]

Pathway: NAD(+) biosynthesis (cofactor biosynthesis) in Zobellella endophytica.
